Thiamine diphosphate biosynthesis in Limnochorda pilosa

Class: Cofactor biosynthesis. Proteins placed by automatic annotation (unreviewed entries).

Sub-pathway: 4-methyl-5-(2-phosphoethyl)-thiazole from 5-(2-hydroxyethyl)-4-methylthiazole
Step 1 of 1: hydroxyethylthiazole kinase (EC 2.7.1.50). Genes: thiM (LIP_1384, A0A0K2SJG9)
  5-(2-hydroxyethyl)-4-methylthiazole + ATP = 4-methyl-5-(2-phosphooxyethyl)-thiazole + ADP + H(+) [RHEA:24212]

Sub-pathway: thiamine phosphate from 4-amino-2-methyl-5-diphosphomethylpyrimidine and 4-methyl-5-(2-phosphoethyl)-thiazole
Step 1 of 1: thiamine phosphate synthase (EC 2.5.1.3). Genes: thiE (LIP_1383, A0A0K2SK77)
  4-methyl-5-(2-phosphooxyethyl)-thiazole + 4-amino-2-methyl-5-(diphosphooxymethyl)pyrimidine + H(+) = thiamine phosphate + diphosphate [RHEA:22328]
  2-(2-carboxy-4-methylthiazol-5-yl)ethyl phosphate + 4-amino-2-methyl-5-(diphosphooxymethyl)pyrimidine + 2 H(+) = thiamine phosphate + CO2 + diphosphate [RHEA:47848]
  2-[(2R,5Z)-2-carboxy-4-methylthiazol-5(2H)-ylidene]ethyl phosphate + 4-amino-2-methyl-5-(diphosphooxymethyl)pyrimidine + 2 H(+) = thiamine phosphate + CO2 + diphosphate [RHEA:47844]

Sub-pathway: thiamine diphosphate from thiamine phosphate
Step 1 of 1: thiamine-phosphate kinase (EC 2.7.4.16). Genes: thiL (LIP_1382, A0A0K2SJF2)
  thiamine phosphate + ATP = thiamine diphosphate + ADP [RHEA:15913]

Not placed at a step:
Member: tRNA uracil 4-sulfurtransferase (EC 2.8.1.4). Genes: thiI (LIP_1717, A0A0K2SKC0)
  [ThiI sulfur-carrier protein]-S-sulfanyl-L-cysteine + a uridine in tRNA + 2 reduced [2Fe-2S]-[ferredoxin] + ATP + H(+) = [ThiI sulfur-carrier protein]-L-cysteine + a 4-thiouridine in tRNA + 2 oxidized [2Fe-2S]-[ferredoxin] + AMP + diphosphate [RHEA:24176]
  [ThiS sulfur-carrier protein]-C-terminal Gly-Gly-AMP + S-sulfanyl-L-cysteinyl-[cysteine desulfurase] + AH2 = [ThiS sulfur-carrier protein]-C-terminal-Gly-aminoethanethioate + L-cysteinyl-[cysteine desulfurase] + A + AMP + 2 H(+) [RHEA:43340]
Member: thiazole synthase (EC 2.8.1.10). Genes: thiG (LIP_0283, A0A0K2SGC0)
  [ThiS sulfur-carrier protein]-C-terminal-Gly-aminoethanethioate + 2-iminoacetate + 1-deoxy-D-xylulose 5-phosphate = [ThiS sulfur-carrier protein]-C-terminal Gly-Gly + 2-[(2R,5Z)-2-carboxy-4-methylthiazol-5(2H)-ylidene]ethyl phosphate + 2 H2O + H(+) [RHEA:26297]
Member: aminopyrimidine aminohydrolase (EC 3.5.99.2). Genes: LIP_0769 (A0A0K2SHN3), pqqC (LIP_1137, A0A0K2SJG1), LIP_2298 (A0A0K2SMU6)
  4-amino-5-aminomethyl-2-methylpyrimidine + H2O = 4-amino-5-hydroxymethyl-2-methylpyrimidine + NH4(+) [RHEA:31799]
  thiamine + H2O = 5-(2-hydroxyethyl)-4-methylthiazole + 4-amino-5-hydroxymethyl-2-methylpyrimidine + H(+) [RHEA:17509]
